Protein translocation > chloroplast > thylakoid membrane Tat translocation system > component HCF106
Oropetium thomaeum, MapMan bin assignment (PLAZA 5.0)

Identifier: 23.1.6.3
Parent bin: Protein translocation > chloroplast > thylakoid membrane Tat translocation system

Genes assigned to this bin (1):
- Ot_Chr6_gn36715
